Organism: Sphingobacterium wenxiniae. Proteins placed by automatic annotation (unreviewed entries).

Member: ribonucleoside-diphosphate reductase (EC 1.17.4.1). Genes: SAMN05660206_108123 (A0A1I6UC28), SAMN05660206_108122 (A0A1I6UC75)
  a 2'-deoxyribonucleoside 5'-diphosphate + [thioredoxin]-disulfide + H2O = a ribonucleoside 5'-diphosphate + [thioredoxin]-dithiol [RHEA:23252]

Pathway: DNA replication (genetic information processing) in Sphingobacterium wenxiniae.
